EMBL GEMs Luteibacter yeojuensis SU11: Vitamins and Cofactor Biosynthesis
Organism: Luteibacter yeojuensis SU11
6 reactions and 4 genes.
The model file names no subsystems; reactions are grouped by the subsystem or pathway that their identifiers have in BiGG, VMH, KEGG or MetaCyc, so a group may be only a fragment of its pathway.

1. Acyl Carrier Protein Synthase (ACPS), EC 3.6.1.-
   CoA + H2O -> 2 H+ + Pantetheine 4'-phosphate + Adenosine 3',5'-bisphosphate  (cytosol)
   Genes: WP_045831156.1

2. Hydroxymethylpyrimidine kinase (CTP) (HMPK2)
   4-Amino-5-hydroxymethyl-2-methylpyrimidine + CTP -> 4-Amino-2-methyl-5-phosphomethylpyrimidine + CDP + H+  (cytosol)
   Genes: WP_045830643.1

3. Hydroxymethylpyrimidine kinase (UTP) (HMPK3)
   4-Amino-5-hydroxymethyl-2-methylpyrimidine + UTP -> 4-Amino-2-methyl-5-phosphomethylpyrimidine + H+ + UDP  (cytosol)
   Genes: WP_045830643.1

4. Hydroxymethylpyrimidine kinase (GTP) (HMPK4)
   4-Amino-5-hydroxymethyl-2-methylpyrimidine + GTP -> 4-Amino-2-methyl-5-phosphomethylpyrimidine + GDP + H+  (cytosol)
   Genes: WP_045830643.1

5. 2C-methyl-D-erythritol 2,4 cyclodiphosphate dehydratase (MECDPDH4)
   2-C-methyl-D-erythritol 2,4-cyclodiphosphate + H+ + Ferredoxin (reduced form 4:2) -> 1-hydroxy-2-methyl-2-(E)-butenyl 4-diphosphate + H2O + Ferredoxin (oxidized form 4:2)  (cytosol)
   Genes: WP_045830414.1

6. Phosphopantothenate-cysteine ligase (PPNCL), EC 6.3.2.5
   D-4'-Phosphopantothenate + CTP + L-Cysteine -> N-((R)-4-Phosphopantothenoyl)-L-cysteine + CDP + H+ + Phosphate  (cytosol)
   Genes: WP_045830770.1

Genes: WP_045831156.1, WP_045830643.1, WP_045830414.1, WP_045830770.1